A KEGG organism pathway
Organism: Alistipes putredinis (Prokaryotes > Bacteria > Bacteroidota > Alistipes)
The steps and any description are KEGG's general ones. This genome's genes are matched to them by orthology.

[Reaction sequence 1 (genes listed for only part of it)]
(1) Propanoyl-CoA => (S)-Methylmalonyl-CoA. Reaction R01859. No gene is listed for this step.
(2) (S)-Methylmalonyl-CoA => (R)-Methylmalonyl-CoA. (R)-Methylmalonyl-CoA <=> (S)-Methylmalonyl-CoA (R02765, EC 5.1.99.1). Catalysed by methylmalonyl-CoA/ethylmalonyl-CoA epimerase: mce (L6V35_02035).
(3) (R)-Methylmalonyl-CoA <=> Succinyl-CoA (R00833, EC 5.4.99.2). Catalysed by methylmalonyl-CoA mutase: L6V35_00230.

[Further reactions]
(2S)-Ethylmalonyl-CoA <=> (2R)-Ethylmalonyl-CoA (R09979, EC 5.1.99.1). Catalysed by methylmalonyl-CoA/ethylmalonyl-CoA epimerase: mce.
2-Phosphoglycolate => Glycolate. 2-Phosphoglycolate + H2O <=> Glycolate + Orthophosphate (R01334, EC 3.1.3.18). Catalysed by phosphoglycolate phosphatase: L6V35_08590.
Glycine => L-Serine. 5,10-Methylenetetrahydrofolate + Glycine + H2O <=> Tetrahydrofolate + L-Serine (R00945, EC 2.1.2.1). Catalysed by glycine hydroxymethyltransferase: L6V35_01805.
Glycine => Ammonia. Glycine + Tetrahydrofolate + NAD+ <=> 5,10-Methylenetetrahydrofolate + Ammonia + CO2 + NADH + H+ (R01221, EC 1.4.1.27). Catalysed by dihydrolipoyl dehydrogenase: L6V35_04595.

This pathway is Glyoxylate and dicarboxylate metabolism - Alistipes putredinis.
KEGG pathway aput00630
Class: Metabolism > Carbohydrate metabolism
